Propanoate degradation in Stenotrophomonas panacihumi

Class: Organic acid metabolism. Proteins placed by automatic annotation (unreviewed entries).

Member: aconitate hydratase (EC 4.2.1.3); 2-methylisocitrate dehydratase (EC 4.2.1.99). Genes: ARC20_14810 (A0A0R0A055)
  citrate = D-threo-isocitrate [RHEA:10336]
  (2S,3R)-3-hydroxybutane-1,2,3-tricarboxylate = 2-methyl-cis-aconitate + H2O [RHEA:17941]
Member: methylisocitrate lyase (EC 4.1.3.30). Genes: prpB (ARC20_10945, A0A0R0AKX9)
  (2S,3R)-3-hydroxybutane-1,2,3-tricarboxylate = pyruvate + succinate [RHEA:16809]
